AMP biosynthesis via de novo pathway in Clostridium tyrobutyricum DIVETGP

Class: Purine metabolism. Proteins placed by automatic annotation (unreviewed entries).

Sub-pathway: AMP from IMP
Step 1 of 2: adenylosuccinate synthase (EC 6.3.4.4). Genes: purA (CTDIVETGP_1633, W6N4S1)
  IMP + L-aspartate + GTP = N(6)-(1,2-dicarboxyethyl)-AMP + GDP + phosphate + 2 H(+) [RHEA:15753]
Step 2 of 2: adenylosuccinate lyase (EC 4.3.2.2). Genes: CTDIVETGP_0269 (W6N4Y2)
  N(6)-(1,2-dicarboxyethyl)-AMP = fumarate + AMP [RHEA:16853]
  (2S)-2-[5-amino-1-(5-phospho-beta-D-ribosyl)imidazole-4-carboxamido]succinate = 5-amino-1-(5-phospho-beta-D-ribosyl)imidazole-4-carboxamide + fumarate [RHEA:23920]
